Organism: Tardibacter chloracetimidivorans. Proteins placed by automatic annotation (unreviewed entries).

Other members. Genes: BSL82_03005 (A0A1L3ZRZ0)

Pathway: nitrate reduction (assimilation) (nitrogen metabolism) in Tardibacter chloracetimidivorans.
